A KEGG organism pathway
Organism: Jannaschia ovalis (Prokaryotes > Bacteria > Alphaproteobacteria > Jannaschia)
Projected from a reference pathway through KEGG orthologs, so not all of it need apply to this organism.
Only part of this genome's gene assignments is listed here.

[Genes]
  sdhC (P8627_09645): succinate dehydrogenase subunit D [K00247]
  ccoN (P8627_13650): cytochrome c oxidase cbb3-type subunit I [K00404; EC 7.1.1.9]
  ccoO (P8627_13655): cytochrome c oxidase cbb3-type subunit II [K00405]
  ccoP (P8627_13665): cytochrome c oxidase cbb3-type subunit III [K00406]
  petA (P8627_09000): ubiquinol-cytochrome c reductase iron-sulfur subunit [K00411; EC 7.1.1.8]
  P8627_04645: acetyl-CoA C-acetyltransferase [K00626; EC 2.3.1.9]
  glnA (P8627_13715): type I glutamate--ammonia ligase [K01915; EC 6.3.1.2]
  P8627_01245: polysaccharide biosynthesis\/export family protein [K01991]
  P8627_04535: polysaccharide biosynthesis\/export family protein [K01991]
  P8627_09380: polysaccharide biosynthesis\/export family protein [K01991]
  P8627_00075: substrate-binding domain-containing protein [K02040]
  cpaB (P8627_03430): pilus assembly protein CpaB [K02279]
  dnaA (P8627_10625): chromosomal replication initiator protein [K02313]
  motA (P8627_07865): (GenBank) flagellar motor stator protein MotA [K02556]
  uraH (P8627_06920): (GenBank) hydroxyisourate hydrolase [K07127; EC 3.5.2.17]
  msrP (P8627_10495): methionine sulfoxide reductase catalytic subunit [K07147; EC 1.8.-.-]
  phoB (P8627_00050): two-component system, OmpR family, phosphate regulon response regulator PhoB [K07657]
  P8627_09600: tripartite tricarboxylate transporter permease [K07793]
  P8627_12975: tripartite tricarboxylate transporter permease [K07793]
  P8627_12970: tripartite tricarboxylate transporter TctB family protein [K07794]
  P8627_12965: tripartite tricarboxylate transporter substrate-binding protein [K07795]
  pufA (P8627_08390): light-harvesting complex 1 alpha chain [K08926]
  pufB (P8627_08395): light-harvesting complex 1 beta chain [K08927]
  pufL (P8627_08385): photosynthetic reaction center L subunit [K08928]
  pufM (P8627_08380): photosynthetic reaction center M subunit [K08929]
  P8627_01155: TRAP transporter substrate-binding protein [K11688]
  P8627_01905: TRAP transporter substrate-binding protein [K11688]
  dctP (P8627_06590): (GenBank) TRAP transporter substrate-binding protein DctP [K11688]
  P8627_07535: TRAP transporter substrate-binding protein [K11688]
  P8627_10305: TRAP transporter substrate-binding protein [K11688]
  P8627_13345: TRAP transporter substrate-binding protein [K11688]
  P8627_13610: TRAP transporter substrate-binding protein [K11688]
  P8627_14525: DctP family TRAP transporter solute-binding subunit [K11688]
  P8627_14820: TRAP transporter substrate-binding protein [K11688]
  P8627_13605: TRAP transporter small permease [K11689]
  P8627_14530: TRAP transporter small permease [K11689]
  P8627_01165: TRAP transporter large permease subunit [K11690]
  P8627_01895: TRAP transporter large permease subunit [K11690]
  P8627_06595: TRAP transporter large permease [K11690]
  P8627_07525: TRAP transporter large permease [K11690]
  P8627_09510: TRAP transporter large permease [K11690]
  P8627_13330: TRAP transporter large permease subunit [K11690]
  P8627_13335: TRAP transporter large permease [K11690]
  P8627_13600: TRAP transporter large permease [K11690]
  P8627_14535: TRAP transporter large permease [K11690]
  P8627_14755: TRAP transporter large permease [K11690]
  P8627_01320: TolC family outer membrane protein [K12340]

This pathway is Two-component system - Jannaschia ovalis.
KEGG pathway jov02020
Class: Environmental Information Processing > Signal transduction
